# Carbapenem biosynthesis - Utexia brackfieldae
KEGG pathway ubr00332
Organism: Utexia brackfieldae (Prokaryotes > Bacteria > other Gammaproteobacteria > Utexia)
Derived from the reference map by orthology, which does not show that the pathway is active here.
Only part of this genome's gene assignments is listed here.
Class: Metabolism > Biosynthesis of other secondary metabolites

[Reactions]
* L-Glutamate => L-Glutamyl 5-phosphate. ATP + L-Glutamate <=> ADP + L-Glutamyl 5-phosphate (R00239, EC 2.7.2.11). Catalysed by glutamate 5-kinase: proB (RHO15_06650).
* L-Glutamyl 5-phosphate => L-Glutamate 5-semialdehyde. L-Glutamate 5-semialdehyde + Orthophosphate + NADP+ <=> L-Glutamyl 5-phosphate + NADPH + H+ (R03313, EC 1.2.1.41). Catalysed by glutamate-5-semialdehyde dehydrogenase: proA (RHO15_06655).
